# Pantothenate and CoA biosynthesis - Thermobifida halotolerans
KEGG pathway thao00770
Organism: Thermobifida halotolerans (Prokaryotes > Bacteria > Actinomycetota > Thermobifida)
Genes are placed on KEGG's reference pathway by orthology. The organism may not use every step.
Class: Metabolism > Metabolism of cofactors and vitamins

Pantothenate biosynthesis, valine/L-aspartate => pantothenate (module M00119, complete in this genome):
1) L-Valine <=> 3-Methyl-2-oxobutanoic acid. L-Valine + 2-Oxoglutarate <=> 3-Methyl-2-oxobutanoic acid + L-Glutamate (R01214, EC 2.6.1.42). Catalysed by branched-chain amino acid aminotransferase: NI17_023915, NI17_012970.
2) 3-Methyl-2-oxobutanoic acid => 2-Dehydropantoate. 5,10-Methylenetetrahydrofolate + 3-Methyl-2-oxobutanoic acid + H2O <=> Tetrahydrofolate + 2-Dehydropantoate (R01226, EC 2.1.2.11). Catalysed by 3-methyl-2-oxobutanoate hydroxymethyltransferase: panB (NI17_002295).
3) 2-Dehydropantoate <=> (R)-Pantoate. (R)-Pantoate + NADP+ <=> 2-Dehydropantoate + NADPH + H+ (R02472, EC 1.1.1.169). Catalysed by 2-dehydropantoate 2-reductase: NI17_011985.
4) New starting compound: L-Aspartate => beta-Alanine. L-Aspartate <=> beta-Alanine + CO2 (R00489, EC 4.1.1.11). Catalysed by aspartate 1-decarboxylase: NI17_011405.
5) (R)-Pantoate + beta-Alanine => Pantothenate. ATP + (R)-Pantoate + beta-Alanine <=> AMP + Diphosphate + Pantothenate (R02473, EC 6.3.2.1). Catalysed by pantoate--beta-alanine ligase: NI17_018260.

Coenzyme A biosynthesis, pantothenate => CoA (module M00120, complete in this genome):
1) Pantothenate => D-4'-Phosphopantothenate. ATP + Pantothenate <=> ADP + D-4'-Phosphopantothenate (R03018, EC 2.7.1.33). Catalysed by type I pantothenate kinase: NI17_016020; type III pantothenate kinase: NI17_018250.
2) D-4'-Phosphopantothenate => (R)-4'-Phosphopantothenoyl-L-cysteine. CTP + D-4'-Phosphopantothenate + L-Cysteine <=> CMP + Diphosphate + (R)-4'-Phosphopantothenoyl-L-cysteine (R04231, EC 6.3.2.5). Catalysed by phosphopantothenoylcysteine decarboxylase / phosphopantothenate---cysteine ligase: coaBC (NI17_002710).
3) (R)-4'-Phosphopantothenoyl-L-cysteine => Pantetheine 4'-phosphate. (R)-4'-Phosphopantothenoyl-L-cysteine <=> Pantetheine 4'-phosphate + CO2 (R03269, EC 4.1.1.36). Catalysed by phosphopantothenoylcysteine decarboxylase / phosphopantothenate---cysteine ligase: coaBC.
4) Pantetheine 4'-phosphate <=> Dephospho-CoA. ATP + Pantetheine 4'-phosphate <=> Diphosphate + Dephospho-CoA (R03035, EC 2.7.7.3). Catalysed by pantetheine-phosphate adenylyltransferase: coaD (NI17_000175).
5) Dephospho-CoA => CoA. ATP + Dephospho-CoA <=> ADP + CoA (R00130, EC 2.7.1.24). Catalysed by dephospho-CoA kinase: NI17_003440.

Further reactions:
3-Aminopropanal => beta-Alanine. 3-Aminopropanal + NAD+ + H2O <=> beta-Alanine + NADH + H+ (R00904, EC 1.2.1.3). Catalysed by aldehyde dehydrogenase (NAD+): NI17_005640, NI17_006810, NI17_010965.
CoA + Apo-[acyl-carrier protein] => Acyl-carrier protein + Adenosine 3',5'-bisphosphate. CoA + Apo-[acyl-carrier protein] <=> Adenosine 3',5'-bisphosphate + Acyl-carrier protein (R01625, EC 2.7.8.-). Catalysed by 4'-phosphopantetheinyl transferase: NI17_011310.
Pyruvate => (S)-2-Acetolactate. (S)-2-Acetolactate + CO2 <=> 2 Pyruvate (R00226, EC 2.2.1.6). Catalysed by acetolactate synthase I/II/III large subunit: NI17_023890, NI17_005005, NI17_013855; acetolactate synthase I/III small subunit: ilvN (NI17_023895).
(S)-2-Acetolactate => (R)-2,3-Dihydroxy-3-methylbutanoate. (R)-2,3-Dihydroxy-3-methylbutanoate + NADP+ <=> (S)-2-Acetolactate + NADPH + H+ (R04439, EC 1.1.1.86). Catalysed by ketol-acid reductoisomerase: ilvC (NI17_023900).
(R)-2,3-Dihydroxy-3-methylbutanoate => 3-Methyl-2-oxobutanoic acid. (R)-2,3-Dihydroxy-3-methylbutanoate <=> 3-Methyl-2-oxobutanoic acid + H2O (R04441, EC 4.2.1.9). Catalysed by dihydroxy-acid dehydratase: ilvD (NI17_013720).
5,6-Dihydrouracil => 3-Ureidopropionate. 5,6-Dihydrouracil + H2O <=> 3-Ureidopropionate (R02269, EC 3.5.2.2). Catalysed by dihydropyrimidinase: hydA (NI17_003815).
3-Ureidopropionate => beta-Alanine. 3-Ureidopropionate + H2O <=> beta-Alanine + CO2 + Ammonia (R00905, EC 3.5.1.6). Catalysed by beta-ureidopropionase / N-carbamoyl-L-amino-acid hydrolase: NI17_012385.
Pantetheine => Pantetheine 4'-phosphate. ATP + Pantetheine <=> ADP + Pantetheine 4'-phosphate (R02971, EC 2.7.1.33). Catalysed by type I pantothenate kinase: NI17_016020; type III pantothenate kinase: NI17_018250.
N-((R)-Pantothenoyl)-L-cysteine => (R)-4'-Phosphopantothenoyl-L-cysteine. ATP + N-((R)-Pantothenoyl)-L-cysteine <=> ADP + (R)-4'-Phosphopantothenoyl-L-cysteine (R04391, EC 2.7.1.33). Catalysed by type I pantothenate kinase: NI17_016020; type III pantothenate kinase: NI17_018250.

Modules complete in this genome:
Valine/isoleucine biosynthesis, pyruvate => valine / 2-oxobutanoate => isoleucine (M00019)
Pantothenate biosynthesis, valine/L-aspartate => pantothenate (M00119)
Coenzyme A biosynthesis, pantothenate => CoA (M00120)
